Xenobiotics metabolism in Acinetobacter junii CIP 64 5
Subsystem of AGORA2 Acinetobacter junii CIP 64 5, a genome-scale metabolic model of Acinetobacter junii CIP 64 5, version 2.01. It holds 43 reactions and 40 genes.

reaction | equation | compartment | EC | gene rule | PMID
Atrazine: acetone transferase | 2 Atrazine + O2 <=> 2 Acetone + 2 Deisopropylatrazine | cytosol | - | WP_004961710.1 | -
Deethylatrazine monooxygenase | 2 Deethylatrazine + O2 <=> 2 Acetone + 2 Deisopropyldeethylatrazine | cytosol | - | WP_004961710.1 | -
Deisopropylatrazine monooxygenase | 2 Deisopropylatrazine + O2 <=> 2 Acetaldehyde + 2 Deisopropyldeethylatrazine | cytosol | - | WP_004961710.1 | -
Atrazine: Deethylatrazine methyltransferase | 2 Atrazine + O2 <=> 2 Acetaldehyde + 2 Deethylatrazine | cytosol | - | WP_004961710.1 | -
alcophosphamide:NAD+ oxidoreductase | Aldophosphamide + H+ + NADH <=> Alcophosphamide + NAD+ | cytosol | - | F948_RS06130 or F948_RS07025 or F948_RS14390 or H2677_RS11875 [WP_004908412.1] or F948_RS10630 or mdh [WP_004911209.1] | -
benzene-1,4-dicarboxylate, NADH:oxygen oxidoreductase | 1,4-Benzenedicarboxylic acid + H+ + NADH + O2 => (3S,4R)-3,4-Dihydroxycyclohexa-1,5-diene-1,4-dicarboxylate + NAD+ | cytosol | - | WP_004964342.1 | -
2-carboxybenzaldehyde dehydrogenase | H2O + NAD+ + o-Formylbenzoic acid <=> 2 H+ + NADH + Phthalate | cytosol | - | asd [WP_004916583.1] or F948_RS01295 | -
Cyclohexylamine:oxygen oxidoreductase (deaminating) | Cyclohexylamine + H2O + O2 => Cyclohexanone + Hydrogen peroxide + Ammonium | cytosol | - | F948_RS02750 or WP_004959738.1 | -
cyclohexane-1,2-dione acylhydrolase (decyclizing) | 6-Oxohexanoate + H+ <=> Cyclohexan-1,2-dione + H2O | cytosol | - | WP_017397304.1 or F948_RS06200 | -
Acetyl-CoA:chloramphenicol O3-acetyltransferase | Acetyl-CoA + Chloramphenicol <=> Chloramphenicol 3-acetate + CoA | cytosol | - | F948_RS12140 or WP_004964240.1 | -
Cyclohexane Reductase (NADH) | Cyclohexane + H+ + NADH + O2 => Cyclohexanol + H2O + NAD+ | cytosol | - | WP_004961710.1 | -
cis-2-Chloro-4-carboxymethylenebut-2-en-1,4-olide cis-trans-isomerase | cis-2-Chlorodienelactone <=> trans-2-Chlorodienelactone | cytosol | - | WP_004915506.1 or F948_RS06195 | -
4-chlorophenol,NADPH:oxygen oxidoreductase (6-hydroxylating) | H+ + NADPH + O2 + Parachlorophenol => 4-Chlorocatechol + H2O + NADP+ | cytosol | - | F948_RS07435 | -
cis-3-Chloro-2-propene-1-ol:NAD+ oxidoreductase | cis-3-Chloro-2-propene-1-ol + NAD+ <=> cis-3-Chloroallyl aldehyde + H+ + NADH | cytosol | - | F948_RS14390 or F948_RS10630 or H2677_RS11875 [WP_004908412.1] or F948_RS07025 or F948_RS06130 or mdh [WP_004911209.1] | -
Dichloromethane chloride-lyase (chloride-hydrolysing) | Dichloromethane + H2O <=> 2 Hydrochloric Acid + formaldehyde | cytosol | - | F948_RS08705 or F948_RS09850 | -
formaldehyde:NAD+ oxidoreductase (mycothiol-formylating) | formaldehyde + Mycothiol + NAD+ <=> H+ + NADH + S-Formylmycothiol | cytosol | - | asd [WP_004916583.1] or F948_RS01295 | -
2,4-dichlorophenol,NADPH:oxygen oxidoreductase(6-hydroxylating) | 2,4-Dichlorophenol + H+ + NADPH + O2 => 3,5-Dichlorocatechol + H2O + NADP+ | cytosol | - | F948_RS07435 | -
5,6-dihydro-5-fluorouracil amidohydrolase | 5,6-Dihydro-5-fluorouracil + H2O <=> alpha-Fluoro-beta-ureidopropionic acid + H+ | cytosol | - | F948_RS14345 | -
5-deoxy-5-fluorocytidine aminohydrolase | 5-Deoxy-5-fluorocytidine + H2O + H+ <=> 5-Deoxy-5-fluorouridine + Ammonium | cytosol | - | F948_RS10090 | -
fluoroacetaldehyde:NAD+ oxidoreductase | Fluoroacetaldehyde + H2O + NAD+ <=> Fluoroacetate + 2 H+ + NADH | cytosol | - | WP_004959958.1 | -
5-fluorouridine monophosphate:diphosphate phospho-alpha-D-ribosyl-transferase | 5-Fluorouracil + H+ + 5-Phospho-alpha-D-ribose 1-diphosphate <=> 5-Fluorouridine monophosphate + Diphosphate | cytosol | - | WP_004962671.1 or F948_RS08480 | -
ATP:guanidinoethyyl-methyl-phosphate phosphotransferase | ATP + Guanidinoethyl methyl phosphate <=> ADP + H+ + N-Phosphoguanidinoethyl methyl phosphate | cytosol | - | F948_RS09945 | -
Trichloroethanol:NAD+ Oxidoreductase | Chloral Hydrate + H+ + NADH => Trichloroethanol + H2O + NAD+ | cytosol | 1.1.1.1 | mdh [WP_004911209.1] or F948_RS10630 or H2677_RS11875 [WP_004908412.1] or F948_RS14390 or F948_RS06130 or F948_RS07025 | -
4-Hydroxymethylsalicylaldehyde: NAD+ Oxidoreductase | 2-Hydroxy-4-hydroxymethyl-benzaldehyde + H2O + NAD+ <=> 4-Hydroxymethylsalicylate + 2 H+ + NADH | cytosol | - | asd [WP_004916583.1] or F948_RS01295 | -
1-Hydroxy-2-naphthaldehyde: NAD+ Oxidoreductase | 1-Hydroxy-2-naphthaldehyde + H2O + NAD+ <=> 1-Hydroxy-2-naphthoate + 2 H+ + NADH | cytosol | - | F948_RS01295 or asd [WP_004916583.1] | -
2-hydroxy-6-oxocyclohexane-1-carbonyl-CoA hydrolase (decyclizing) | 6-Oxo-2-hydroxycyclohexane-1-carboxyl-CoA + H2O <=> 3-Hydroxypimelyl-CoA + H+ | cytosol | - | F948_RS04745 or WP_004961440.1 or F948_RS05810 or WP_004914389.1 | -
4-hydroxy-5-phenyltetrahydro-1,3-oxazin-2-one:NAD+ oxidoreductase | 4-Hydroxy-5-phenyltetrahydro-1,3-oxazin-2-one + NAD+ <=> 5-Phenyl-1,3-oxazinane-2,4-dione + H+ + NADH | cytosol | - | H2677_RS11875 [WP_004908412.1] or F948_RS10630 or F948_RS14390 or F948_RS07025 or F948_RS06130 or mdh [WP_004911209.1] | -
3-Isopropylbut-3-enoyl-CoA thioesterase | 3-Isopropylbut-3-enoyl-CoA + H2O <=> 3-Isopropylbut-3-enoic acid + CoA + 2 H+ | cytosol | - | F948_RS05810 or WP_004914389.1 or WP_004961440.1 or F948_RS04745 | -
2-Ketocyclohexane-1-carboxyl-CoA Hydrolase | 2-Oxocyclohexane-1-carbonyl-CoA + H2O <=> 2 H+ + Pimeloyl-CoA | cytosol | - | WP_004961440.1 or F948_RS04745 or WP_004914389.1 or F948_RS05810 | -
ATP:5-methyldeoxycytidine-5-phosphate phosphotransferase | ATP + Deoxy-5-methylcytidylate <=> 5-Methyldeoxycytidine diphosphate + ADP | cytosol | - | pyrH [WP_004662027.1] | -
Methylenediurea aminohydrolase | 2 H2O + 2 H+ + Methylenediurea <=> CO2 + N-(Hydroxymethyl)urea + 2 Ammonium | cytosol | - | F948_RS01680 or WP_004959248.1 | -
Methylenediurea aminohydrolase | H2O + Methylenediurea <=> N-(Carboxyaminomethyl)urea + Ammonium | cytosol | - | WP_004959248.1 or F948_RS01680 | -
3-Methylsalicylaldehyde: NAD+ Oxidoreductase | H2O + 2-Hydroxy-3-methylbenzaldehyde + NAD+ <=> 3-Methylsalicylate + 2 H+ + NADH | cytosol | - | F948_RS01295 or asd [WP_004916583.1] | -
1-Naphthaldehyde: NAD+ Oxidoreductase | 1-Naphthaldehyde + H2O + NAD+ <=> alpha-Naphthoic acid + 2 H+ + NADH | cytosol | - | F948_RS01295 or asd [WP_004916583.1] | -
2-Naphthaldehyde: NAD+ Oxidoreductase | 2-Naphthaldehyde + H2O + NAD+ <=> beta-Naphthoic acid + 2 H+ + NADH | cytosol | - | F948_RS01295 or asd [WP_004916583.1] | -
Penicillin hydrolase | H2O + Penicillin <=> H+ + Penicilloic acid | cytosol | - | F948_RS14345 | -
Pentanamide amidohydrolase | H2O + Pentanamide <=> Valeric Acid + Ammonium | cytosol | - | F948_RS07080 or WP_004962009.1 | -
Penicillin G Hydrolase | H2O + Penicillin G => Benzylpenicilloic acid + H+ | cytosol | - | F948_RS14345 | -
2-phenyl-1,3-propanediol monocarbamate:NAD+ oxidoreductase | 2-Phenyl-1,3-propanediol monocarbamate + NAD+ <=> 3-Carbamoyl-2-phenylpropionaldehyde + H+ + NADH | cytosol | - | F948_RS07025 or F948_RS06130 or F948_RS14390 or F948_RS10630 or H2677_RS11875 [WP_004908412.1] or mdh [WP_004911209.1] | -
trans-3-Chloro-2-propene-1-ol:NAD+ oxidoreductase | NAD+ + trans-3-Chloro-2-propene-1-ol <=> H+ + NADH + trans-3-Chloroallyl aldehyde | cytosol | - | F948_RS14390 or F948_RS10630 or H2677_RS11875 [WP_004908412.1] or F948_RS07025 or F948_RS06130 or mdh [WP_004911209.1] | -
toluene, ferredoxin:oxygen oxidoreductase | Hydroxymethylbenzene|Phenylcarbinol|Phenylmethanol|Benzenemethanol|alpha-Hydroxytoluene|Benzyl alcohol + Oxidized ferredoxin + H2O <=> Reduced ferredoxin + O2 + Toluene | cytosol | - | WP_004961710.1 | -
6-thioinosine 5-monophosphate:NAD+ oxidoreductase | 6-Thioinosine 5-monophosphate + H2O + NAD+ <=> 6-Thioxanthine 5-monophosphate + H+ + NADH | cytosol | - | WP_004909894.1 | -
ATP:viomycin O-phosphotransferase | ATP + Viomycin <=> ADP + H+ + O-Phosphoviomycin | cytosol | - | WP_004963359.1 or WP_004963368.1 or F948_RS10025 | -

Genes: WP_004961710.1, F948_RS06130, F948_RS07025, F948_RS14390, H2677_RS11875, F948_RS10630, mdh, WP_004964342.1, asd, F948_RS01295, F948_RS02750, WP_004959738.1, WP_017397304.1, F948_RS06200, F948_RS12140, WP_004964240.1, WP_004915506.1, F948_RS06195, F948_RS07435, F948_RS08705, F948_RS09850, F948_RS14345, F948_RS10090, WP_004959958.1, WP_004962671.1, F948_RS08480, F948_RS09945, F948_RS04745, WP_004961440.1, F948_RS05810, WP_004914389.1, pyrH, F948_RS01680, WP_004959248.1, F948_RS07080, WP_004962009.1, WP_004909894.1, WP_004963359.1, WP_004963368.1, F948_RS10025